Organism: Striga asiatica. Proteins placed by automatic annotation (unreviewed entries).

Sub-pathway: S-adenosylmethioninamine from S-adenosyl-L-methionine
Step 1 of 1: adenosylmethionine decarboxylase (EC 4.1.1.50). Genes: STAS_07944 (A0A5A7PG91), STAS_26463 (A0A5A7QWC6), STAS_34093 (A0A5A7RGX0)
  S-adenosyl-L-methionine + H(+) = S-adenosyl 3-(methylsulfanyl)propylamine + CO2 [RHEA:15981]

Not placed at a step:
Other members. Genes: STAS_01730 (A0A5A7P0L6), STAS_06084 (A0A5A7PBG2)

Pathway: S-adenosylmethioninamine biosynthesis (amine and polyamine biosynthesis) in Striga asiatica.
